Dimethylallyl diphosphate biosynthesis in Aspergillus sclerotialis

Class: Isoprenoid biosynthesis. Proteins placed by automatic annotation (unreviewed entries).

Sub-pathway: dimethylallyl diphosphate from isopentenyl diphosphate
Step 1 of 1: isopentenyl-diphosphate Delta-isomerase (EC 5.3.3.2). Genes: PHISCL_03282 (A0A3A2ZQ27)
  isopentenyl diphosphate = dimethylallyl diphosphate [RHEA:23284]
